One subsystem of Path2Models BMID000000141814, a genome-scale metabolic model of Trypanosoma brucei brucei (strain 927/4 GUTat10.1): 3 reactions and 7 genes.
The model assigns no subsystems; reactions are grouped by the KEGG pathway of their KEGG reaction, so a group may be only a fragment of its pathway. Arrows are two-way because the pipeline did not curate directions.

1. 1D-myo-inositol-3-phosphate lyase (isomerizing), EC 5.5.1.4
   beta-D-glucose 6-phosphate(2-) ⇌ 1D-myo-inositol 3-phosphate(2-)  (intracellular)
   Genes: Tb10_6k15_3600 or MetaCyc_TB10_6K15_3600_MONOMER

2. 1D-myo-Inositol 3-phosphate phosphohydrolase, EC 3.1.3.25
   H2O + 1D-myo-inositol 3-phosphate(2-) ⇌ myo-inositol + phosphate  (intracellular)
   Genes: Tb927_5_2690 or MetaCyc_TB09_160_4620_MONOMER or MetaCyc_TB927_5_2690_MONOMER

3. ATP:D-glucose 6-phosphotransferase, EC 2.7.1.1, 2.7.1.2
   H(+) + beta-D-glucose 6-phosphate(2-) + ADP ⇌ ATP + D-glucopyranose  (intracellular)
   Genes: Tb10_70_5800 or Tb10_70_5820

Subsystem: Streptomycin biosynthesis